Organism: Oxalicibacterium faecigallinarum. Proteins placed by automatic annotation (unreviewed entries).

Sub-pathway: (S)-dihydroorotate from bicarbonate
Step 1 of 3: carbamoyl-phosphate synthase (glutamine-hydrolyzing) (EC 6.3.5.5); glutaminase (EC 3.5.1.2). Genes: carA (GCM10008066_01810, A0A8J3ATT5)
  hydrogencarbonate + L-glutamine + 2 ATP + H2O = carbamoyl phosphate + L-glutamate + 2 ADP + phosphate + 2 H(+) [RHEA:18633]
  L-glutamine + H2O = L-glutamate + NH4(+) [RHEA:15889]
Step 1 of 3: carbamoyl-phosphate synthase (glutamine-hydrolyzing) (EC 6.3.5.5); carbamoyl-phosphate synthase (ammonia) (EC 6.3.4.16). Genes: carB (GCM10008066_01820, A0A8J3EYH2)
  hydrogencarbonate + L-glutamine + 2 ATP + H2O = carbamoyl phosphate + L-glutamate + 2 ADP + phosphate + 2 H(+) [RHEA:18633]
  hydrogencarbonate + NH4(+) + 2 ATP = carbamoyl phosphate + 2 ADP + phosphate + 2 H(+) [RHEA:18029]
Step 2 of 3: aspartate carbamoyltransferase (EC 2.1.3.2). Genes: pyrB (GCM10008066_23230, A0A8J3ARR6)
  carbamoyl phosphate + L-aspartate = N-carbamoyl-L-aspartate + phosphate + H(+) [RHEA:20013]
Step 3 of 3: dihydroorotase (EC 3.5.2.3). Genes: pyrC (GCM10008066_27430, A0A8J3ASH6)
  (S)-dihydroorotate + H2O = N-carbamoyl-L-aspartate + H(+) [RHEA:24296]

Sub-pathway: orotate from (S)-dihydroorotate (quinone route)
Step 1 of 1: dihydroorotate dehydrogenase (quinone) (EC 1.3.5.2). Genes: pyrD (GCM10008066_00420, A0A8J3EZX6)
  (S)-dihydroorotate + a quinone = orotate + a quinol [RHEA:30187]

Sub-pathway: UMP from orotate
Step 1 of 2: orotate phosphoribosyltransferase (EC 2.4.2.10). Genes: pyrE (GCM10008066_16190, A0A8J3AS72)
  orotidine 5'-phosphate + diphosphate = orotate + 5-phospho-alpha-D-ribose 1-diphosphate [RHEA:10380]
Step 2 of 2: orotidine-5'-phosphate decarboxylase (EC 4.1.1.23). Genes: pyrF (GCM10008066_15140, A0A8J3AS00)
  orotidine 5'-phosphate + H(+) = UMP + CO2 [RHEA:11596]

Pathway: UMP biosynthesis via de novo pathway (pyrimidine metabolism) in Oxalicibacterium faecigallinarum.
